Organism: Pseudomonas nicosulfuronedens. Proteins placed by automatic annotation (unreviewed entries).

Other members. Genes: efp (FAS41_10385, A0A5R9R9X7)

Pathway: polypeptide chain elongation (protein biosynthesis) in Pseudomonas nicosulfuronedens.
